# Degradation of flavonoids - Enterobacter quasiroggenkampii
KEGG pathway equ00946
Organism: Enterobacter quasiroggenkampii (Prokaryotes > Bacteria > Enterobacteria > Enterobacter)
Derived from the reference map by orthology, which does not show that the pathway is active here.
Class: Metabolism > Biosynthesis of other secondary metabolites

Flavonoids are polyphenolic compounds with the C6-C3-C6 skeleton structure. Natural flavonoids, including their O-glycoside and C-glycoside forms, are synthesized as plant secondary metabolites and thus ubiquitously found in foods of plant origin. Because of the potential health benefits of dietary flavonoids, there has been much interest in characterizing the involvement of gut microbiome and identifying key metabolites and their interactions. For example, equol metabolized from soy products is known to have estrogenic activity.

## Reactions
Daidzin => Daidzein. Daidzin + H2O <=> Daidzein + beta-D-Glucose (R13051, EC 3.2.1.21). Catalysed by beta-glucosidase: bglX (OM418_14665).
Genistin => Genistein. Genistin + H2O <=> Genistein + beta-D-Glucose (R13052, EC 3.2.1.21). Catalysed by beta-glucosidase: bglX.
Isoquercitrin => Quercetin. Isoquercitrin + H2O <=> Quercetin + beta-D-Glucose (R13065, EC 3.2.1.21). Catalysed by beta-glucosidase: bglX.
Naringenin 7-O-beta-D-glucoside => Naringenin. Naringenin 7-O-beta-D-glucoside + H2O <=> Naringenin + beta-D-Glucose (R13081, EC 3.2.1.21). Catalysed by beta-glucosidase: bglX.
